Organism: Berryella wangjianweii. Proteins placed by automatic annotation (unreviewed entries).

Member: acyl phosphate:glycerol-3-phosphate acyltransferase (EC 2.3.1.275). Genes: plsY (HLV38_00575, A0A6M8J0V8)
  an acyl phosphate + sn-glycerol 3-phosphate = a 1-acyl-sn-glycero-3-phosphate + phosphate [RHEA:34075]
Member: phosphate acyltransferase (EC 2.3.1.274). Genes: plsX (HLV38_00655, A0A6M8J475)
  a fatty acyl-[ACP] + phosphate = an acyl phosphate + holo-[ACP] [RHEA:42292]
Other members. Genes: pgsA (HLV38_01700, A0A6M8JAY7)

Pathway: phospholipid metabolism (lipid metabolism) in Berryella wangjianweii.
